L-alanine degradation via dehydrogenase pathway in Streptomyces nigrescens

Class: Amino-acid degradation. Proteins placed by automatic annotation (unreviewed entries).

Sub-pathway: NH(3) and pyruvate from L-alanine
Step 1 of 1: alanine dehydrogenase (EC 1.4.1.1). Genes: ald (Sliba_64560, A0A640TPU9)
  L-alanine + NAD(+) + H2O = pyruvate + NH4(+) + NADH + H(+) [RHEA:18405]
